# GALNT1
Organism: Homo sapiens
Evidence: text mining, prediction, high-throughput screens or automatic expansion of pathway diagrams; not curated as such by hand
Identifier: Q10472
Protein name: Polypeptide N-acetylgalactosaminyltransferase 1

Text-mined or predicted regulation:
1. Transcription factors without a cited paper, each regulates transcription of GALNT1: BATF, EP300 [ENCODE-distal]; CEBPA, EGR1, ESR1, ETS1, FOXA1, GATA2, GATA3, HNF4A, MITF, SOX2, TAL1, TFAP2C, ZNF263 [PAZAR, DoRothEA confidence D]; CTCF [ENCODE-distal, PAZAR, DoRothEA confidence D]; ESR2 [ReMap, DoRothEA confidence D]